Organism: Kibdelosporangium aridum. Proteins placed by automatic annotation (unreviewed entries).

Sub-pathway: (S)-malate from isocitrate
Step 2 of 2: malate synthase (EC 2.3.3.9). Genes: SAMN05661093_06755 (A0A1W2FGF6)
  glyoxylate + acetyl-CoA + H2O = (S)-malate + CoA + H(+) [RHEA:18181]

Pathway: glyoxylate cycle (carbohydrate metabolism) in Kibdelosporangium aridum.
